Vitamin B2 metabolism in Dorea formicigenerans ERR1203975
Subsystem of AGORA2 Dorea formicigenerans ERR1203975, a genome-scale metabolic model of Dorea formicigenerans ERR1203975, version 2.01. It holds 11 reactions and 11 genes.

- D-ribulose 5-phosphate(2-) → 3,4-dihydroxy-2-butanone 4-phosphate + Formate + H+ in the cytosol. 3,4-Dihydroxy-2-butanone-4-phosphate synthase (EC 4.1.99.12), encoded by ERR1203975.contigs.RAST.CDS.893 and ERR1203975.contigs.RAST.CDS.893.
- 4-(1-D-Ribitylamino)-5-aminouracil + 3,4-dihydroxy-2-butanone 4-phosphate → 6,7-Dimethyl-8-(1-D-ribityl)lumazine + 2 H2O + phosphate in the cytosol. riboflavin synthase (EC 2.5.1.9), encoded by ERR1203975.contigs.RAST.CDS.894.
- 2 6,7-Dimethyl-8-(1-D-ribityl)lumazine → 4-(1-D-Ribitylamino)-5-aminouracil + Riboflavin in the cytosol. riboflavin synthase (EC 2.5.1.9), encoded by ERR1203975.contigs.RAST.CDS.892.
- ATP + Riboflavin → ADP + FMN + H+ in the cytosol. Riboflavin Kinase (EC 2.7.1.26), encoded by ERR1203975.contigs.RAST.CDS.1837 and ERR1203975.contigs.RAST.CDS.1837.
- ATP + FMN + H+ → FAD + Diphosphate in the cytosol. FMN Adenylyltransferase (EC 2.7.7.2), encoded by ERR1203975.contigs.RAST.CDS.1837 and ERR1203975.contigs.RAST.CDS.1837.
- GTP + 3 H2O → 2,5-Diamino-6-hydroxy-4-(5-phosphoribosylamino)-pyrimidine + Formate + 2 H+ + Diphosphate in the cytosol. GTP cyclohydrolase II (EC 3.5.4.25), encoded by ERR1203975.contigs.RAST.CDS.893.
- 2,5-Diamino-6-hydroxy-4-(5-phosphoribosylamino)-pyrimidine + H2O + H+ → 5-Amino-6-(5-phosphoribosylamino)uracil + Ammonium in the cytosol. diaminohydroxyphosphoribosylaminopyrimidine deaminase (EC 3.5.4.26), encoded by ERR1203975.contigs.RAST.CDS.891 and ERR1203975.contigs.RAST.CDS.891.
- 5-Amino-6-(5-phosphoribosylamino)uracil + H+ + NADPH → 5-Amino-6-(5-phosphoribitylamino)uracil + NADP+ in the cytosol. 5-amino-6-(5-phosphoribosylamino)uracil reductase (EC 1.1.1.193), encoded by ERR1203975.contigs.RAST.CDS.891.
- 5-Amino-6-(5-phosphoribitylamino)uracil + H2O → 4-(1-D-Ribitylamino)-5-aminouracil + phosphate in the cytosol. pyrimidine phosphatase (EC 3.1.3.-), no gene assigned.
- ATP + GTP → AMP + Guanosine 3-diphosphate 5-triphosphate + H+ in the cytosol. GTP diphosphokinase (EC 2.7.6.5), encoded by ERR1203975.contigs.RAST.CDS.2955 or (ERR1203975.contigs.RAST.CDS.2760 or ERR1203975.contigs.RAST.CDS.1156 or ERR1203975.contigs.RAST.CDS.1199 or ERR1203975.contigs.RAST.CDS.1506).
- H2O + NMN → phosphate + N-Ribosylnicotinamide in the cytosol. 5-Nucleotidase (dTMP) (EC 3.1.3.35, 3.1.3.5, 3.1.3.89), encoded by ERR1203975.contigs.RAST.CDS.575.

Genes: ERR1203975.contigs.RAST.CDS.891, ERR1203975.contigs.RAST.CDS.893, ERR1203975.contigs.RAST.CDS.1837, ERR1203975.contigs.RAST.CDS.2955, ERR1203975.contigs.RAST.CDS.2760, ERR1203975.contigs.RAST.CDS.1156, ERR1203975.contigs.RAST.CDS.1199, ERR1203975.contigs.RAST.CDS.1506, ERR1203975.contigs.RAST.CDS.575, ERR1203975.contigs.RAST.CDS.894, ERR1203975.contigs.RAST.CDS.892